N-acetylmuramate degradation in Propionispora hippei DSM 15287

Class: Amino-sugar metabolism. Proteins placed by automatic annotation (unreviewed entries).

Member: N-acetylmuramic acid 6-phosphate etherase (EC 4.2.1.126). Genes: murQ (SAMN02745170_00725, A0A1M6CT82)
  N-acetyl-D-muramate 6-phosphate + H2O = N-acetyl-D-glucosamine 6-phosphate + (R)-lactate [RHEA:26410]
